Organism: Ananas comosus. Proteins placed by automatic annotation (unreviewed entries).

Sub-pathway: (S)-3-hydroxy-3-methylglutaryl-CoA from 3-isovaleryl-CoA
Step 2 of 3: methylcrotonoyl-CoA carboxylase (EC 6.4.1.4). Genes: LOC109718414 (A0A6P5FVA2)
  3-methylbut-2-enoyl-CoA + hydrogencarbonate + ATP = 3-methyl-(2E)-glutaconyl-CoA + ADP + phosphate + H(+) [RHEA:13589]

Pathway: L-leucine degradation (amino-acid degradation) in Ananas comosus.
